Organism: Flavihumibacter solisilvae. Proteins placed by automatic annotation (unreviewed entries).

Sub-pathway: glutaryl-CoA from L-lysine
Step 6 of 6: dihydrolipoyllysine-residue succinyltransferase (EC 2.3.1.61). Genes: OI18_04895 (A0A0C1LJR5)
  N(6)-[(R)-dihydrolipoyl]-L-lysyl-[protein] + succinyl-CoA = N(6)-[(R)-S(8)-succinyldihydrolipoyl]-L-lysyl-[protein] + CoA [RHEA:15213]

Pathway: L-lysine degradation via saccharopine pathway (amino-acid degradation) in Flavihumibacter solisilvae.
